Gut microbiome atlas model msp_0575: Selenocompound metabolism
Organism: [Eubacteriaceae] bacterium CHKCI004 & [Eubacterium] sp. An3 (metagenomic species pangenome msp_0575)
3 reactions.
The model file names no subsystems; reactions are grouped by the subsystem or pathway that their identifiers have in BiGG, VMH, KEGG or MetaCyc, so a group may be only a fragment of its pathway.

1. Selenomethionine methanethiol-lyase (deaminating), EC 4.4.1.11
   H2O + Selenomethionine ⇌ NH3 + 2-Oxobutyrate + Methaneselenol  (cytosol)

2. ATP:sulfate adenylyltransferase, EC 2.7.7.4
   ATP + Selenate ⇌ PPi + Adenylylselenate  (cytosol)

3. Hydrogen selenide:NADP+ oxidoreductase, EC 1.8.1.-
   3 NADPH + 3 H+ + Selenite → 3 H2O + 3 NADP + Selenide  (cytosol)